beta-Lactam resistance - Raoultibacter timonensis
KEGG pathway rts01501
Organism: Raoultibacter timonensis (Prokaryotes > Bacteria > Actinomycetota > Raoultibacter)
Projected from a reference pathway through KEGG orthologs, so not all of it need apply to this organism.
Class: Human Diseases > Drug resistance: antimicrobial

Interactions and regulation (reference wiring, genes placed by orthology):
beta-Lactam antibiotics inhibits CE91St31_25220 [mrcA], CE91St31_13840 [mrdA] and CE91St31_20790 [ftsI].

Genes:
CE91St31_08020: glycoside hydrolase family 3 [K01207; EC 3.2.1.52]
CE91St31_25220: penicillin-binding protein [K05366; EC 2.4.99.28, 3.4.16.4]
CE91St31_13840: penicillin-binding protein 2 [K05515; EC 3.4.16.4]
CE91St31_20790: cell division protein FtsI [K03587; EC 3.4.16.4]
